Acetyl-CoA biosynthesis in Calycomorphotria hydatis

Class: Metabolic intermediate biosynthesis. Proteins placed by automatic annotation (unreviewed entries).

Sub-pathway: acetyl-CoA from acetate
Step 1 of 2: acetate kinase (EC 2.7.2.1). Genes: ackA (V22_11660, A0A517T6D3)
  acetate + ATP = acetyl phosphate + ADP [RHEA:11352]
Step 2 of 2: phosphate acetyltransferase (EC 2.3.1.8). Genes: pta_1 (V22_11670, A0A517T6F6)
  acetyl-CoA + phosphate = acetyl phosphate + CoA [RHEA:19521]
